Regulon: Do024925.1 targets
Species: Dichanthelium oligosanthes
Database: PlantRegMap
Method: promoter motif matches that lie in conserved elements or pass the FunTFBS conservation filter

Targets with a functional binding site (FunTFBS) (1):
Do015591.1

Targets with a motif in a conserved element (21):
Do029751.1 Do001900.1 Do004918.1 Do025113.1 Do016132.1 Do015915.1 Do015687.1 Do010932.1 Do003286.1 Do027763.1 Do001434.1 Do001402.1 Do005606.1 Do011490.1 Do004989.1 Do001699.1 Do018112.1 Do005751.1 Do012302.1 Do010089.1 Do008910.1
